One subsystem of EMBL GEMs Thermoanaerobaculum aquaticum MP 01, a genome-scale metabolic model of Thermoanaerobaculum aquaticum MP 01: 3 reactions and 3 genes.
The model file names no subsystems; reactions are grouped by the subsystem or pathway that their identifiers have in BiGG, VMH, KEGG or MetaCyc, so a group may be only a fragment of its pathway.

1. Hydroxyacylglutathione hydrolase, EC 3.1.2.6
   H2O + (R)-S-Lactoylglutathione → Reduced glutathione + H+ + D-Lactate  (cytosol)
   Genes: WP_038049478.1

2. Methylglyoxal synthase, EC 4.2.3.3
   Dihydroxyacetone phosphate → Methylglyoxal + Phosphate  (cytosol)
   Genes: WP_038046865.1 or WP_038048802.1 (can also be spontaneous)

3. L-Lactaldehyde:NADP+ 1-oxidoreductase, EC 1.2.1.49
   H+ + Methylglyoxal + NADPH → L-Lactaldehyde + NADP+  (cytosol)

Genes: WP_038049478.1, WP_038046865.1, WP_038048802.1

Subsystem: Methylglyoxal Metabolism